Sulfur metabolism in Eggerthella lenta MR1n12
Subsystem of AGORA2 Eggerthella lenta MR1n12, a genome-scale metabolic model of Eggerthella lenta MR1n12, version 2.01. It holds 3 reactions and 10 genes.

- H2O + S-Methyl-3-phospho-1-thio-D-glycerate ⇌ H+ + S-Methyl-1-thio-D-glycerate + phosphate in the cytosol. S-Methyl-3-phospho-1-thio-D-glycerate phosphohydrolase, encoded by Eggerthella_lenta_MR1n12.CDS.511 or Eggerthella_lenta_MR1n12.CDS.511_CDS.
- H+ + NADPH + Oxidized thioredoxin ⇌ NADP+ + Reduced thioredoxin in the cytosol. Thioredoxin reductase (EC 1.8.1.9), encoded by Eggerthella_lenta_MR1n12.CDS.3223 or Eggerthella_lenta_MR1n12.CDS.1045_CDS or Eggerthella_lenta_MR1n12.CDS.3223_CDS or Eggerthella_lenta_MR1n12.CDS.1045.
- 2 Reduced glutathione + thiosulfate(2-) ⇌ Oxidized glutathione + Hydrogen sulfide + Sulfite in the cytosol. Thiosulfate thiol sulfurtransferase, encoded by Eggerthella_lenta_MR1n12.CDS.888 or Eggerthella_lenta_MR1n12.CDS.888_CDS or Eggerthella_lenta_MR1n12.CDS.118_CDS or Eggerthella_lenta_MR1n12.CDS.118.

Genes: Eggerthella_lenta_MR1n12.CDS.511, Eggerthella_lenta_MR1n12.CDS.511_CDS, Eggerthella_lenta_MR1n12.CDS.3223, Eggerthella_lenta_MR1n12.CDS.1045_CDS, Eggerthella_lenta_MR1n12.CDS.3223_CDS, Eggerthella_lenta_MR1n12.CDS.1045, Eggerthella_lenta_MR1n12.CDS.888, Eggerthella_lenta_MR1n12.CDS.888_CDS, Eggerthella_lenta_MR1n12.CDS.118_CDS, Eggerthella_lenta_MR1n12.CDS.118